Phosphatidylglycerol biosynthesis in Yoonia sediminilitoris

Class: Phospholipid metabolism. Proteins placed by automatic annotation (unreviewed entries).

Sub-pathway: phosphatidylglycerol from CDP-diacylglycerol
Step 2 of 2: phosphatidylglycerophosphatase (EC 3.1.3.27). Genes: C8N45_101983 (A0A2T6KS88)
  a 1,2-diacyl-sn-glycero-3-phospho-(1'-sn-glycero-3'-phosphate) + H2O = a 1,2-diacyl-sn-glycero-3-phospho-(1'-sn-glycerol) + phosphate [RHEA:33751]
